RNA processing > organelle machinery > pre-mRNA splicing > mitochondrial RNA splicing > group-II intron splicing > splicing factor (MISF74)
Quercus lobata, MapMan bin assignment (PLAZA 5.0)

Identifier: 16.11.4.2.1.12
Parent bin: RNA processing > organelle machinery > pre-mRNA splicing > mitochondrial RNA splicing > group-II intron splicing

Genes assigned to this bin (1):
- LOC115983414 (pentatricopeptide repeat-containing protein At4g01400, mitochondrial)
